EMBL GEMs Spiribacter salinus M19 40: Lipopolysaccharide Biosynthesis / Recycling
Organism: Spiribacter salinus M19 40
21 reactions and 13 genes.
The model file names no subsystems; reactions are grouped by the subsystem or pathway that their identifiers have in BiGG, VMH, KEGG or MetaCyc, so a group may be only a fragment of its pathway.

1. 3-deoxy -D-manno-octulosonic -acid 8-phosphate synthase, EC 2.5.1.55
   D-Arabinose 5-phosphate + H2O + Phosphoenolpyruvate → 3-Deoxy-D-manno-octulosonate 8-phosphate + Phosphate  (cytosol)
   Genes: WP_016353282.1

2. 3-deoxy-manno-octulosonate-8-phosphatase, EC 3.1.3.45
   H2O + 3-Deoxy-D-manno-octulosonate 8-phosphate → 3-Deoxy-D-manno-2-octulosonate + Phosphate  (cytosol)

3. 3-deoxy-manno-octulosonate cytidylyltransferase, EC 2.7.7.38
   CTP + 3-Deoxy-D-manno-2-octulosonate → CMP-3-deoxy-D-manno-octulosonate + Diphosphate  (cytosol)
   Genes: WP_016353229.1

4. 3-deoxy-D-manno-octulosonic acid transferase, EC 2.4.99.12
   CMP-3-deoxy-D-manno-octulosonate + 2,3,2'3'-Tetrakis(beta-hydroxymyristoyl)-D-glucosaminyl-1,6-beta-D-glucosamine 1,4'-bisphosphate → CMP + H+ + KDO-lipid IV(A)  (cytosol)
   Genes: WP_016352547.1

5. 3-deoxy-D-manno-octulosonic acid transferase, EC 2.4.99.13
   CMP-3-deoxy-D-manno-octulosonate + KDO-lipid IV(A) → CMP + H+ + KDO(2)-lipid IV(A)  (cytosol)
   Genes: WP_016352547.1

6. Endotoxin Synthesis (lauroyl transferase), EC 2.3.1.241
   Dodecanoyl-ACP (n-C12:0ACP) + KDO(2)-lipid IV(A) → Acyl carrier protein + KDO(2)-lipid IV(A) with laurate  (cytosol)
   Genes: WP_016352545.1

7. UDP-N-acetylglucosamine acyltransferase, EC 2.3.1.129
   (R)-3-Hydroxytetradecanoyl-[acyl-carrier protein] + UDP-N-acetyl-D-glucosamine ⇌ Acyl carrier protein + UDP-3-O-(3-hydroxytetradecanoyl)-N-acetylglucosamine  (cytosol)
   Genes: WP_016353289.1 or (WP_016353213.1 and WP_016353289.1)

8. UDP-3-O-acetylglucosamine deacetylase, EC 3.5.1.108
   H2O + UDP-3-O-(3-hydroxytetradecanoyl)-N-acetylglucosamine → Acetate + UDP-3-O-(3-hydroxytetradecanoyl)-D-glucosamine  (cytosol)
   Genes: WP_016353760.1

9. UDP-3-O-(3-hydroxymyristoyl)glucosamine acyltransferase, EC 2.3.1.191
   (R)-3-Hydroxytetradecanoyl-[acyl-carrier protein] + UDP-3-O-(3-hydroxytetradecanoyl)-D-glucosamine → Acyl carrier protein + H+ + UDP-2,3-bis(3-hydroxytetradecanoyl)glucosamine  (cytosol)
   Genes: WP_016353291.1

10. Lipid A disaccaride synthase, EC 2.4.1.182
   2,3-Bis(3-hydroxytetradecanoyl)-beta-D-glucosaminyl 1-phosphate + UDP-2,3-bis(3-hydroxytetradecanoyl)glucosamine → H+ + Lipid A Disaccharide + UDP  (cytosol)
   Genes: WP_016353288.1

11. Tetraacyldisaccharide 4'kinase, EC 2.7.1.130
   ATP + Lipid A Disaccharide → ADP + H+ + 2,3,2'3'-Tetrakis(beta-hydroxymyristoyl)-D-glucosaminyl-1,6-beta-D-glucosamine 1,4'-bisphosphate  (cytosol)
   Genes: WP_016353230.1

12. UDP-sugar hydrolase, EC 3.6.1.54
   H2O + UDP-2,3-bis(3-hydroxytetradecanoyl)glucosamine → 2 H+ + 2,3-Bis(3-hydroxytetradecanoyl)-beta-D-glucosaminyl 1-phosphate + UMP  (cytosol)
   Genes: WP_081633254.1

13. Endotoxin Synthesis (myristoyl transferase), EC 2.3.1.243
   KDO(2)-lipid IV(A) with laurate + Myristoyl-ACP (n-C14:0ACP) → Acyl carrier protein + KDO(2)-lipid (A)  (cytosol)

14. Lipid A transport via ABC system (periplasm)
   ATP [cytosol] + H2O [cytosol] + KDO(2)-lipid (A) [cytosol] → ADP [cytosol] + H+ [cytosol] + Phosphate [cytosol] + KDO(2)-lipid (A) [periplasm]
   Genes: WP_016353231.1 or WP_016353405.1

15. Lipid A transport via vector (periplasm to extracellular)
   KDO(2)-lipid (A) [periplasm] → KDO(2)-lipid (A) [extracellular space]

16. Phosphoethanolamine transferase (c-C16:1)
   KDO(2)-lipid (A) + Phosphatidylethanolamine (dihexadec-9enoyl, n-C16:1) → 1,2-Diacyl-sn-glycerol (dihexadec-9-enoyl, n-C16:1) + Phosphoethanolamine KDO(2)-lipid (A)  (periplasm)

17. Phosphoethanolamine lipid A transport via vector (periplasm to extracellular)
   Phosphoethanolamine KDO(2)-lipid (A) [periplasm] → Phosphoethanolamine KDO(2)-lipid (A) [extracellular space]

18. Endotoxin Synthesis (palmitoleoyl ACP)
   Cis-hexadec-9-enoyl-[acyl-carrier protein] (n-C16:1) + KDO(2)-lipid IV(A) → Acyl carrier protein + KDO(2)-lipid IV(A) with palmitoleoyl  (cytosol)
   Genes: WP_016352545.1

19. Endotoxin Synthesis (myristoyl transferase)
   KDO(2)-lipid IV(A) with palmitoleoyl + Myristoyl-ACP (n-C14:0ACP) → Acyl carrier protein + Cold adapted KDO(2)-lipid (A)  (cytosol)

20. Lipid (cold) A transport via ABC system (periplasm)
   ATP [cytosol] + H2O [cytosol] + Cold adapted KDO(2)-lipid (A) [cytosol] → ADP [cytosol] + H+ [cytosol] + Phosphate [cytosol] + Cold adapted KDO(2)-lipid (A) [periplasm]
   Genes: WP_016353231.1

21. Cold lipid A transport via vector (periplasm to extracellular)
   Cold adapted KDO(2)-lipid (A) [periplasm] → Cold adapted KDO(2)-lipid (A) [extracellular space]

Genes: WP_016352545.1, WP_016353229.1, WP_016353282.1, WP_016353231.1, WP_016353405.1, WP_016353288.1, WP_016352547.1, WP_016353230.1, WP_016353291.1, WP_016353289.1, WP_016353213.1, WP_016353760.1, WP_081633254.1